Organism: Brassica oleracea

Inferred computationally, by protein orthology, from the curated rice pathway; names of forms and residue numbers follow that pathway's proteins.

Steps (the source gives no order; links and order are inferred where one step's product is used by another):

Step 1. glycolate+O2 -> glyoxylate+H2O2
Equation: glycolate → glyoxylate
Location: peroxisomal matrix
Enzyme or catalyst: GLO, (S)-2-hydroxy-acid oxidase activity (EC 1.1.3.15)
Where:
  GLO = any of Bo3g066150, LOC106331480
Followed by: step 4, step 2

Step 2. serine+glyoxylate -> glycine+hydroxypyruvate
Equation: L-Ser + glyoxylate → hydroxypyruvate + Gly
Location: peroxisomal matrix
Enzyme or catalyst: Homologues of SGAT, L-serine:glyoxylate transaminase activity (EC 2.6.1.45)
Where:
  L-Ser = L-serine
  hydroxypyruvate = 3-hydroxypyruvic acid
  Gly = glycine
  Homologues of SGAT = any of LOC106318812, LOC106335155
Followed by: step 3

Step 3. hydroxypyruvate+NADH -> glycerate+NAD+
Equation: hydroxypyruvate + NADH → glycerate + NAD+
Location: peroxisomal matrix
Enzyme or catalyst: Homologues of HPR, hydroxypyruvate reductase (NADH) activity (EC 1.1.1.29)
Where:
  glycerate = D-glyceric acid
  Homologues of HPR = any of LOC106296704, LOC106300516

Step 4. glyoxylate+glutamate -> glycine+alpha-ketoglutarate
Equation: L-Glu + glyoxylate → Gly + 2OG
Location: peroxisomal matrix
Enzyme or catalyst: Homologues of GGAT, glycine:2-oxoglutarate transaminase activity (EC 2.6.1.4)
Where:
  L-Glu = L-glutamic acid
  2OG = 2-oxoglutarate(2-)
  Homologues of GGAT = any of LOC106312468, Bo7g056210, LOC106296220, LOC106295814

Step 5. D-ribulose-1,5-bisphosphate+O2 -> 2-phosphoglycolate+3-phosphoglycerate
Equation: D-ribulose-1,5-bisphosphate + O2 → 2-phosphoglycolate + 3PG
Location: chloroplast
Enzyme or catalyst: RuBisCO, ribulose-bisphosphate carboxylase activity (EC 4.1.1.39)
Where:
  D-ribulose-1,5-bisphosphate = D-ribose 1,5-bisphosphate
  2-phosphoglycolate = 2-phosphoglycolic acid
  3PG = 3-phosphonato-D-glycerate(3-)
  RuBisCO = complex of Homologues of rbcS, Ghost homologue of rbcL
  Homologues of rbcS = any of LOC106341944, LOC106325660, Bo2g055400, LOC106341726, LOC106296431, LOC106341727, Bo05413s010, LOC106325710, LOC106342891
Followed by: step 6

Step 6. 2-phosphoglycolate+H2O -> glycolate+phosphate
Equation: 2-phosphoglycolate + H2O → glycolate + phosphate
Location: chloroplast
Enzyme or catalyst: LOC106315620, phosphoglycolate phosphatase activity (EC 3.1.3.18)
Where:
  glycolate = glycolic acid

Step 7. glycine+5,10-CH2-THF -> serine+THF
Equation: Gly + 5,10-methylene-THF → L-Ser + THF
Location: mitochondrial matrix
Where:
  5,10-methylene-THF = (6R)-5,10-methylenetetrahydrofolate(2-)
  THF = (6S)-5,6,7,8-tetrahydrofolate(2-)
Followed by: step 8

Step 8. glycine+NAD+THF -> 5,10-ch2-THF+CO2+NH3+NADH
Equation: Gly + NAD+ + THF → 5,10-methylene-THF + CO2 + NADH + NH3
Location: mitochondrial matrix
Enzyme or catalyst: GDC, glycine dehydrogenase (decarboxylating) activity (EC 1.4.4.2)
Where:
  GDC = complex of Homologues of GDC-H, Homologues of 2-oxoglutarate dehydrogenase, LOC106303581, LOC106312228
  Homologues of GDC-H = any of LOC106340599, LOC106331840, LOC106336587
  Homologues of 2-oxoglutarate dehydrogenase = any of LOC106300045, LOC106295598
Followed by: step 7

Step 9. glycerate+ATP -> 3-phosphoglycerate+ADP
Equation: glycerate + ATP → ADP + 3PG
Location: chloroplast

Members (27): Bo05413s010, Bo2g055400, Bo3g066150, Bo7g056210, LOC106295598, LOC106295814, LOC106296220, LOC106296431, LOC106296704, LOC106300045, LOC106300516, LOC106303581, LOC106312228, LOC106312468, LOC106315620, LOC106318812, LOC106325660, LOC106325710, LOC106331480, LOC106331840, LOC106335155, LOC106336587, LOC106340599, LOC106341726, LOC106341727, LOC106341944, LOC106342891

These steps make up the pathway: Photorespiration
Plant Reactome R-BOL-1119312; GO: photorespiration (GO:0009853)

Part of: Metabolism and regulation